# RNA biosynthesis > organelle machinery > transcriptional regulation > transcription factor (mTERF)

Organism: Elaeis guineensis
Source: MapMan bin assignment (PLAZA 5.0)

Genes assigned to this bin (45):
- p5.00_sc00004_p0081
- p5.00_sc00011_p0142
- p5.00_sc00011_p0143
- p5.00_sc00020_p0130
- p5.00_sc00022_p0042
- p5.00_sc00022_p0043
- p5.00_sc00023_p0105
- p5.00_sc00026_p0034
- p5.00_sc00030_p0054
- p5.00_sc00030_p0098
- p5.00_sc00034_p0170
- p5.00_sc00035_p0001
- p5.00_sc00035_p0002
- p5.00_sc00035_p0003
- p5.00_sc00035_p0004
- p5.00_sc00035_p0095
- p5.00_sc00036_p0019
- p5.00_sc00040_p0001
- p5.00_sc00040_p0059
- p5.00_sc00049_p0051
- p5.00_sc00049_p0052
- p5.00_sc00054_p0088
- p5.00_sc00071_p0019
- p5.00_sc00095_p0012
- p5.00_sc00123_p0070
- p5.00_sc00131_p0027
- p5.00_sc00131_p0028
- p5.00_sc00143_p0009
- p5.00_sc00145_p0016
- p5.00_sc00216_p0002
- p5.00_sc00216_p0003
- p5.00_sc00217_p0025
- p5.00_sc00278_p0003
- p5.00_sc00291_p0029
- p5.00_sc00291_p0030
- p5.00_sc00291_p0031
- p5.00_sc00291_p0032
- p5.00_sc00291_p0034
- p5.00_sc00390_p0007
- p5.00_sc00391_p0003
- p5.00_sc00774_p0002
- p5.00_sc09719_p0001
- p5.00_sc12259_p0001
- p5.00_sc13011_p0001
- p5.00_sc20516_p0001

Identifier: 15.6.2.2
Parent bin: RNA biosynthesis > organelle machinery > transcriptional regulation
